Organism: Candidatus Afipia apatlaquensis. Proteins placed by automatic annotation (unreviewed entries).

Member: D-glycero-beta-D-manno-heptose-7-phosphate kinase (EC 2.7.1.167); D-glycero-beta-D-manno-heptose 1-phosphate adenylyltransferase (EC 2.7.7.70). Genes: rfaE1 (G4V63_07405, A0A7C9VKM9)
  D-glycero-beta-D-manno-heptose 7-phosphate + ATP = D-glycero-beta-D-manno-heptose 1,7-bisphosphate + ADP + H(+) [RHEA:27473]
  D-glycero-beta-D-manno-heptose 1-phosphate + ATP + H(+) = ADP-D-glycero-beta-D-manno-heptose + diphosphate [RHEA:27465]
Member: lipid IVA 3-deoxy-D-manno-octulosonic acid transferase (EC 2.4.99.12). Genes: G4V63_11315 (A0A7C9VEL4)
  lipid IVA (E. coli) + CMP-3-deoxy-beta-D-manno-octulosonate = alpha-Kdo-(2->6)-lipid IVA (E. coli) + CMP + H(+) [RHEA:28066]

Pathway: LPS core biosynthesis (bacterial outer membrane biogenesis) in Candidatus Afipia apatlaquensis.
